Pathway: RNA polymerase - Metarhizium brunneum
KEGG pathway mbrn03020
Organism: Metarhizium brunneum (Eukaryotes > Fungi > Ascomycetes > Sordariomycetes)
The steps and any description are KEGG's general ones. This genome's genes are matched to them by orthology.
Class: Genetic Information Processing > Transcription

Genes:
RPA190 (26245158): DNA-directed RNA polymerase I subunit RPA1 [K02999; EC 2.7.7.6]
RPA12 (90967496): DNA-directed RNA polymerase I subunit RPA12 [K03000]
acr-2_2 (26246103): DNA-directed RNA polymerase I subunit RPA2 [K03002; EC 2.7.7.6]
RPA43 (26247686): DNA-directed RNA polymerase I subunit RPA43 [K03004]
rpa49 (26244920): DNA-directed RNA polymerase I subunit RPA49 [K03005]
rpb1 (26242852): DNA-directed RNA polymerase II subunit RPB1 [K03006; EC 2.7.7.6]
RPB10 (26242877): DNA-directed RNA polymerases I, II, and III subunit RPABC5 [K03007]
POLR2J (26245117): DNA-directed RNA polymerase II subunit RPB11 [K03008]
RPC10 (26246667): DNA-directed RNA polymerases I, II, and III subunit RPABC4 [K03009]
RPB2 (26243156): DNA-directed RNA polymerase II subunit RPB2 [K03010; EC 2.7.7.6]
rpb3 (26239386): DNA-directed RNA polymerase II subunit RPB3 [K03011]
rpb4 (26240996): DNA-directed RNA polymerase II subunit RPB4 [K03012]
RPB5 (26237745): DNA-directed RNA polymerases I, II, and III subunit RPABC1 [K03013]
rpb6 (26238132): DNA-directed RNA polymerases I, II, and III subunit RPABC2 [K03014]
rpb7 (26240848): DNA-directed RNA polymerase II subunit RPB7 [K03015]
RPB8 (26241789): DNA-directed RNA polymerases I, II, and III subunit RPABC3 [K03016]
RPB9 (26238168): DNA-directed RNA polymerase II subunit RPB9 [K03017]
RPC1_0 (26242634): DNA-directed RNA polymerase III subunit RPC1 [K03018; EC 2.7.7.6]
RPC1_1 (26246506): DNA-directed RNA polymerase III subunit RPC1 [K03018; EC 2.7.7.6]
RPC11 (26243011): DNA-directed RNA polymerase III subunit RPC11 [K03019]
RPC19 (26238630): DNA-directed RNA polymerases I and III subunit RPAC2 [K03020]
rpc2 (26239467): DNA-directed RNA polymerase III subunit RPC2 [K03021; EC 2.7.7.6]
POLR3H (26246134): DNA-directed RNA polymerase III subunit RPC8 [K03022]
RPC82 (26239455): DNA-directed RNA polymerase III subunit RPC3 [K03023]
G6M90_00g073440 (26241754): DNA-directed RNA polymerase III subunit RPC7 [K03024]
G6M90_00g026210 (26237406): DNA-directed RNA polymerase III subunit RPC6 [K03025]
G6M90_00g096810 (26241078): DNA-directed RNA polymerase III subunit RPC4 [K03026]
rpc40 (26240480): DNA-directed RNA polymerases I and III subunit RPAC1 [K03027]
CRCP (26241888): DNA-directed RNA polymerase III subunit RPC9 [K25304]
